Entner-Doudoroff pathway in Beutenbergia cavernae DSM 12333

Genome GCF_000023105.1 (Actinomycetota); 1 of 1 orthologous groups present.

- Eda, 2-keto-3-deoxy-6-phosphogluconate aldolase (COG0800; EC 4.1.2.14): BCAV_RS08190 (WP_015882123.1, 208 aa)
